Sulfur metabolism in Marinobacter nanhaiticus D15 8W
Subsystem of EMBL GEMs Marinobacter nanhaiticus D15 8W, a genome-scale metabolic model of Marinobacter nanhaiticus D15 8W. It holds 3 reactions and 2 genes.
The model file names no subsystems; reactions are grouped by the subsystem or pathway that their identifiers have in BiGG, VMH, KEGG or MetaCyc, so a group may be only a fragment of its pathway.

- Adenosine 5'-phosphosulfate + Reduced thioredoxin => AMP + 2 H+ + Sulfite + Oxidized thioredoxin in the cytosol. Adenosine 5'-phosphosulfate reductase; (EC 1.8.4.10), encoded by WP_081614625.1.
- Reduced FMN + O2 + Taurine => Aminoacetaldehyde + FMN + H+ + H2O + Sulfite in the cytosol. FMNH2 dependent monooxygenase, no gene assigned.
- Aminoacetaldehyde + H2O + NAD+ => Glycine + 2 H+ + NADH in the cytosol. Aminoacetaldehyde oxidation, encoded by WP_004579176.1.

Genes: WP_004579176.1, WP_081614625.1